D-ribose degradation in Aspergillus leporis

Class: Carbohydrate metabolism. Proteins placed by automatic annotation (unreviewed entries).

Sub-pathway: D-ribose 5-phosphate from beta-D-ribopyranose
Step 2 of 2: ribokinase (EC 2.7.1.15). Genes: BDV29DRAFT_174899 (A0A5N5WYW4), BDV29DRAFT_1737 (A0A5N5XKL8)
  D-ribose + ATP = D-ribose 5-phosphate + ADP + H(+) [RHEA:13697]
